Bacterial secretion system - Hymenobacter sediminicola
KEGG pathway hsk03070
Organism: Hymenobacter sediminicola (Prokaryotes > Bacteria > Bacteroidota > Hymenobacter)
Derived from the reference map by orthology, which does not show that the pathway is active here.
Only part of this genome's gene assignments is listed here.
Class: Environmental Information Processing > Membrane transport

Genes
- secA (H4317_03710): preprotein translocase subunit SecA [K03070; EC 7.4.2.8]
- secE (H4317_03400): preprotein translocase subunit SecE [K03073]
- secG (H4317_08745): preprotein translocase subunit SecG [K03075]
- secY (H4317_03570): preprotein translocase subunit SecY [K03076]
- ffh (H4317_11510): signal recognition particle protein [K03106; EC 3.6.5.4]
- ftsY (H4317_01535): fused signal recognition particle receptor [K03110]
- tatC (H4317_00380): sec-independent protein translocase protein TatC [K03118]
- yajC (H4317_18870): preprotein translocase subunit YajC [K03210]
- yidC (H4317_05850): YidC/Oxa1 family membrane protein insertase [K03217]
- secDF (H4317_04220): SecD/SecF fusion protein [K12257]
